Proline degradation in Phototrophicus methaneseepsis ZRK33

Genome GCF_015500095.1 (Chloroflexota); 1 of 2 orthologous groups present.

- AdhE, Succinate-semialdehyde dehydrogenase (COG1012; EC 1.2.1.16): G4Y79_RS00665 (WP_195170986.1, 527 aa), G4Y79_RS05455 (WP_195171891.1, 483 aa), G4Y79_RS06815 (WP_195172148.1, 814 aa), G4Y79_RS15010 (WP_195169086.1, 501 aa)
  (1) succinate semialdehyde + NADP(+) + H2O = succinate + NADPH + 2 H(+). (2) succinate semialdehyde + NAD(+) + H2O = succinate + NADH + 2 H(+)
Not found in this genome: PutA (COG0506)
